L-lysine degradation via saccharopine pathway in Psychrobacter immobilis

Class: Amino-acid degradation. Proteins placed by automatic annotation (unreviewed entries).

Sub-pathway: glutaryl-CoA from L-lysine
Step 6 of 6: dihydrolipoyllysine-residue succinyltransferase (EC 2.3.1.61). Genes: C8D84_104129 (A0A2V1ZXR8)
  N(6)-[(R)-dihydrolipoyl]-L-lysyl-[protein] + succinyl-CoA = N(6)-[(R)-S(8)-succinyldihydrolipoyl]-L-lysyl-[protein] + CoA [RHEA:15213]
